Ethylene biosynthesis from methionine

Organism: Zoysia japonica
Source: Plant Reactome R-ZJA-1119334; GO: ethylene biosynthetic process (GO:0009693)

Inferred computationally, by protein orthology, from the curated rice pathway; names of forms and residue numbers follow that pathway's proteins.

Parent pathway: Ethylene biosynthesis and signaling

Steps in order:

Step 1. Methionine adenosyltransferase
Reaction: L-Met + ATP + H2O => AdoMet + Pi + PPi
Compartment: cytosol
Enzyme or catalyst: Homologues of S-adenosylmethionine synthetase (LOC_OS05G04510.1), methionine adenosyltransferase activity (EC 2.5.1.6)
Where:
  L-Met = L-methionine zwitterion
  AdoMet = S-adenosyl-L-methionine zwitterion
  Homologues of S-adenosylmethionine synthetase (LOC_OS05G04510.1) = any of Zjn_sc00129.1.g00350.1.sm.mkhc, Zjn_sc00016.1.g04940.1.am.mkhc, Zjn_sc00005.1.g01690.1.am.mkhc
Follows, from another pathway: 5-methyltetrahydropteroyltriglutamate--homocysteine S-methyltransferase (in S-adenosyl-L-methionine cycle)
Followed by: step 2

Step 2. 1-aminocyclopropane-1-carboxylate synthase
Reaction: AdoMet => 5'-methylthioadenosine + 1-aminocyclopropane-1-carboxylate
Compartment: cytosol
Enzyme or catalyst: aminocyclopropane carboxylate synthetase, 1-aminocyclopropane-1-carboxylate synthase activity (EC 4.4.1.14)
Where:
  5'-methylthioadenosine = 5'-S-methyl-5'-thioadenosine
  1-aminocyclopropane-1-carboxylate = 1-aminocyclopropanecarboxylic acid
  aminocyclopropane carboxylate synthetase = any of Zjn_sc00004.1.g07890.1.am.mk, Homologues of aminocyclopropane carboxylase synthase (LOC_OS05G10780.1), Homologues of aminocyclopropane carboxylase synthase (LOC_OS03G51740.1)
  Homologues of aminocyclopropane carboxylase synthase (LOC_OS05G10780.1) = any of Zjn_sc00024.1.g02950.1.am.mk, Zjn_sc00011.1.g07250.1.sm.mkhc, Zjn_sc00005.1.g03460.1.sm.mkhc
  Homologues of aminocyclopropane carboxylase synthase (LOC_OS03G51740.1) = any of Zjn_sc00013.1.g03030.1.am.mk, Zjn_sc00014.1.g02710.1.am.mk
Followed by: step 3
Leads on, in another pathway, to: Methylthioadenosine nucleosidase (in Methionine salvage pathway)

Step 3. 1-aminocyclopropane-1-carboxylate oxidase
Reaction: 1-aminocyclopropane-1-carboxylate + AscH- + O2 => CO2 + H2O + L-dehydro-ascorbate + ethylene + HCN
Compartment: cytosol
Enzyme or catalyst: Homologues of 1-aminocyclopropane-1-carboxylate oxidase protein (LOC_OS09G27820.1), 1-aminocyclopropane-1-carboxylate oxidase activity (EC 1.14.17.4)
Where:
  AscH- = L-ascorbate
  ethylene = ethene
  HCN = hydrogen cyanide
  Homologues of 1-aminocyclopropane-1-carboxylate oxidase protein (LOC_OS09G27820.1) = any of Zjn_sc00140.1.g00230.1.am.mk, Zjn_sc00066.1.g03340.1.sm.mkhc, Zjn_sc00166.1.g00310.1.am.mkhc, Zjn_sc00039.1.g01520.1.am.mkhc

Genes (13): Zjn_sc00004.1.g07890.1.am.mk, Zjn_sc00005.1.g01690.1.am.mkhc, Zjn_sc00005.1.g03460.1.sm.mkhc, Zjn_sc00011.1.g07250.1.sm.mkhc, Zjn_sc00013.1.g03030.1.am.mk, Zjn_sc00014.1.g02710.1.am.mk, Zjn_sc00016.1.g04940.1.am.mkhc, Zjn_sc00024.1.g02950.1.am.mk, Zjn_sc00039.1.g01520.1.am.mkhc, Zjn_sc00066.1.g03340.1.sm.mkhc, Zjn_sc00129.1.g00350.1.sm.mkhc, Zjn_sc00140.1.g00230.1.am.mk, Zjn_sc00166.1.g00310.1.am.mkhc